Organism: Zea mays Tzi8
Source: MaizeGDB_E2P2_Tzi8 E2P2 pathway table (computationally predicted pathway/genome database)

Steps:
1. H+ + sulfate + ATP => adenosine 5'-phosphosulfate + diphosphate (EC 2.7.7.4)
   enzyme: sulfate adenylyltransferase, encoded by Zm00042ab058510, Zm00042ab091510, Zm00042ab174780, Zm00042ab224520, Zm00042ab233150, Zm00042ab444060
2. adenosine 5'-phosphosulfate + 2 glutathione => 2 H+ + sulfite + AMP + glutathione disulfide (EC 1.8.4.9)
   enzyme: adenylyl-sulfate reductase (glutathione), encoded by Zm00042ab108840, Zm00042ab141970, Zm00042ab337690
3. sulfite + 6 reduced ferredoxin [iron-sulfur] cluster + 8 H+ => hydrogen sulfide + 6 oxidized ferredoxin [iron-sulfur] cluster + 3 H2O (EC 1.8.7.1)
   enzyme: assimilatory sulfite reductase (ferredoxin), encoded by Zm00042ab305420

Genes (10): Zm00042ab058510, Zm00042ab091510, Zm00042ab174780, Zm00042ab224520, Zm00042ab233150, Zm00042ab444060, Zm00042ab108840, Zm00042ab141970, Zm00042ab337690, Zm00042ab305420

The pathway described above is: assimilatory sulfate reduction II

Identifier: SULFMETII-PWY
Synonyms: sulfur metabolism; sulfur assimilation
Pathway class: Assimilatory Sulfate Reduction
Linked pathways: adenosine 5'-phosphosulfate -> sulfate activation for sulfonation; hydrogen sulfide -> L-cysteine biosynthesis I
Evidence in the reference record: computational

Summary (from the reference record of this pathway):
Plants serve as nutritional sulfur sources for animals. In higher plants, sulfur metabolism starts with sulfate which is acquired from soil by plant roots. The uptake of sulfate into roots and subsequent transport to leaves are mediated by sulfate transporter(s). Sulfate must be reduced before it can be incorporated into organic compounds. The reduction of sulfate to sulfide involves several intermediates. First, sulfur is activated to APS (adenosine 5'-phosphosulfate). Next, the activated form, APS, enters either the reductive sulfate assimilation pathway involving APS reductase and sulfite reductase, or the sulfation pathway involving APS kinase. The sulfation pathway is a minor pathway for sulfate assimilation. Its product PAPS is used as a sulfuryl donor in sulfotransferase reactions where a sulfate group is added to an oxygen moiety to form a sulfate ester bond. One example is the biosynthesis of glucosinolates. In the reductive assimilation pathway, sulfide is incorporated into cysteine, and later into methionine (L-methionine biosynthesis II (plants)), which are the two major sulfur-containing organic compounds in plants. Interesting points of the pathway enzymes: OAS thiol-lyase (OAS-TL) and serine acetyltransferase (SAT) can form an enzyme complex and the formation of the complex is thought to play an important role in enzyme regulation. In the complex form, SAT activity is high, whereas OAS-TL activity is low. When the complex dissociates, SAT becomes inactive and OAS-TL is more active. The formation of the complex is regulated by the concentration of OAS (O-acetylserine) and sulfide, where OAS triggers the dissociation of the complex and sulfide counteracts the effect of OAS. When sulfur supply is available, the enzyme complex forms and more OAS accumulate by active SAT. OAS is subsequently converted to cysteine by free, unbound OAS-TL which is in excess supply in the cell. When the plant is under deficient sulfur supply, OAS accumulates as a result. OAS triggers the dissociation of the complex and SAT becomes inactive to ensure no additional OAS is generated. Regulation of the pathway: In addition to the above mentioned enzyme regulation mechanism, sulfate assimilation is developmentally regulated. The highest activities of sulfate assimilation enzymes are found in growing tissues including young leaves and root tips where there is a high demand for cysteine and metionine for protein biosynthesis. The pathway is also regulated by supply of the reductants, glutathione for APS reductase and ferredoxin for sulfite reductase. In photosynthetic leaves, photosynthesis is the ultimate source of electrons. In leaves, the activity of sulfite reductase was shown directly linked to circadian phasing. Gene expression of sulfate assimilation enzymes is also found induced by sulfur deficiency conditions, exposure of plants to heavy metals, and oxidative stress. See more in reviews[PMID 16307301].
